One subsystem of EMBL GEMs Methylophaga lonarensis MPL, a genome-scale metabolic model of Methylophaga lonarensis MPL: 3 reactions and 2 genes.
The model file names no subsystems; reactions are grouped by the subsystem or pathway that their identifiers have in BiGG, VMH, KEGG or MetaCyc, so a group may be only a fragment of its pathway.

1. MDH4, EC 1.1.99.16
   L-Malate + Menaquinone 6 => Oxaloacetate + Menaquinol 6  (cytosol)
   Genes: WP_009727369.1

2. Pyruvate carboxylase, EC 6.4.1.1
   ATP + Bicarbonate + Pyruvate => ADP + H+ + Oxaloacetate + Phosphate  (cytosol)
   Genes: WP_009725374.1

3. Pyruvate dehydrogenase (dihydrolipoamide dehydrogenase) reversible, EC 1.8.1.4
   NAD+ + Dihydrolipoamide => H+ + NADH + Lipoamide  (cytosol)

Subsystem: TCA cycle